Pathway: beta-Lactam resistance - Imperialibacter roseus
KEGG pathway iro01501
Organism: Imperialibacter roseus (Prokaryotes > Bacteria > Bacteroidota > Imperialibacter)
The steps and any description are KEGG's general ones. This genome's genes are matched to them by orthology.
Only part of this genome's gene assignments is listed here.
Class: Human Diseases > Drug resistance: antimicrobial

## Interactions and regulation (reference wiring, genes placed by orthology)
  bla inhibits beta-Lactam antibiotics.
  beta-Lactam antibiotics inhibits RT717_09530 [mrcA], RT717_24540 [mrdA] and the complex of RT717_08220 [acrB]/RT717_22310 [acrB] + RT717_04070 [acrA]/RT717_08165 [acrA]/RT717_10165 [acrA] + RT717_11855 [tolC].

## Genes
  RT717_00600: BlaI/MecI/CopY family transcriptional regulator [K02171]
  RT717_04070: efflux RND transporter periplasmic adaptor subunit [K03585]
  RT717_08165: efflux RND transporter periplasmic adaptor subunit [K03585]
  RT717_10165: efflux RND transporter periplasmic adaptor subunit [K03585]
  RT717_09530: transglycosylase domain-containing protein [K05366; EC 2.4.99.28, 3.4.16.4]
  RT717_24540: penicillin-binding transpeptidase domain-containing protein [K05515; EC 3.4.16.4]
  RT717_11855: TolC family protein [K12340]
  bla (RT717_15975): metallo-beta-lactamase class B [K17837; EC 3.5.2.6]
  RT717_08220: efflux RND transporter permease subunit [K18138]
  RT717_22310: efflux RND transporter permease subunit [K18138]
